One subsystem of EMBL GEMs Roseivivax halodurans JCM 10272, a genome-scale metabolic model of Roseivivax halodurans JCM 10272: 3 reactions and 4 genes.
The model file names no subsystems; reactions are grouped by the subsystem or pathway that their identifiers have in BiGG, VMH, KEGG or MetaCyc, so a group may be only a fragment of its pathway.

reaction | equation | compartment | EC | gene rule | PMID
Betaine-aldehyde dehydrogenase | Betaine aldehyde + H2O + NAD+ -> Glycine betaine + 2 H+ + NADH | cytosol | 1.2.1.8 | WP_037258411.1 or WP_037259881.1 or WP_037260103.1 | -
Glycine-cleavage complex | Glycine + H+ + Lipoylprotein -> CO2 + S Aminomethyldihydrolipoylprotein | cytosol | 1.4.4.2 | - | -
SER AL | L-Serine -> H+ + Pyruvate + Ammonia | cytosol | 4.3.1.19 | WP_037261210.1 | -

Genes: WP_037258411.1, WP_037259881.1, WP_037260103.1, WP_037261210.1

Subsystem: Glycine, serine and threonine metabolism